Purine nucleoside salvage in Rugamonas aquatica

Class: Purine metabolism. Proteins placed by automatic annotation (unreviewed entries).

Other members. Genes: xapA (GEV02_04965, A0A6A7MXM0)
